Pathway: beta-Lactam resistance - Leptospirillum ferriphilum ML-04
KEGG pathway lfi01501
Organism: Leptospirillum ferriphilum ML-04 (Prokaryotes > Bacteria > Nitrospirota > Leptospirillum)
The steps and any description are KEGG's general ones. This genome's genes are matched to them by orthology.
Class: Human Diseases > Drug resistance: antimicrobial

Interactions and regulation (reference wiring, genes placed by orthology):
* Key: -> activation, -| inhibition, => induced expression, =| repressed expression, --- binding, -+- dissociation, ..> indirect effect, -/- lost interaction, ... state change.
* beta-Lactam antibiotics -| LFML04_0068 [mrcA]; LFML04_2365 [mrdA]; LFML04_0833 [ftsI]; the complex of LFML04_1550 [acrA]/LFML04_0381 [acrA]/LFML04_2386 [acrA] + LFML04_1133 [tolC] group (LFML04_1133 [tolC], LFML04_1187 [tolC], LFML04_1547 [tolC], LFML04_1551 [tolC], LFML04_2380 [tolC])
* beta-Lactam antibiotics -> LFML04_1371 [oppA]/LFML04_0360 [oppB]/LFML04_0359 [oppC] (indirect effect)
* LFML04_1371 [oppA]/LFML04_0360 [oppB]/LFML04_0359 [oppC] -> LFML04_2207 [nagZ] (indirect effect)

Genes:
* LFML04_2207: beta-glucosidase-related glycosidase [K01207; EC 3.2.1.52]
* LFML04_1371: putative oligopeptide ABC transporter [K15580]
* LFML04_0360: putative oligopeptide ABC transporter [K15581]
* LFML04_0359: putative oligopeptide ABC transporter,permease protein oppC [K15582]
* LFML04_1550: secretion protein (HlyD) [K03585]
* LFML04_0381: efflux transporter, RND family, MFP subunit [K03585]
* LFML04_2386: membrane-fusion protein [K03585]
* LFML04_1133: putative outer membrane efflux protein [K12340]
* LFML04_1187: putative outer membrane efflux protein [K12340]
* LFML04_1547: putative outer membrane efflux protein [K12340]
* LFML04_1551: putative outer membrane efflux protein [K12340]
* LFML04_2380: putative outer membrane efflux protein [K12340]
* LFML04_0068: putative penicillin binding protein [K05366; EC 2.4.99.28, 3.4.16.4]
* LFML04_2365: cell division protein FtsI/penicillin-binding protein 2 [K05515; EC 3.4.16.4]
* LFML04_0833: peptidoglycan glycosyltransferase [K03587; EC 3.4.16.4]
